Tricarboxylic acid cycle in Pseudobutyrivibrio ruminis

Class: Carbohydrate metabolism. Proteins placed by automatic annotation (unreviewed entries).

Sub-pathway: isocitrate from oxaloacetate
Step 1 of 2: citrate synthase (unknown stereospecificity) (EC 2.3.3.16); citrate (Si)-synthase (EC 2.3.3.1). Genes: SAMN02910377_01464 (A0A1H7IY66), CSX00_07905 (A0A2G3E9E5)
  oxaloacetate + acetyl-CoA + H2O = citrate + CoA + H(+) [RHEA:16845]

Not placed at a step:
Other members. Genes: SAMN02910377_01701 (A0A1H7JNS6), CSX00_04980 (A0A2G3EBN5)
